7-cyano-7-deazaguanine biosynthesis in Actinomadura montaniterrae

Class: Purine metabolism. Proteins placed by automatic annotation (unreviewed entries).

Member: 6-carboxytetrahydropterin synthase (EC 4.1.2.50). Genes: F9B16_28550 (A0A6L3VP99), queD (F9B16_12865, A0A6L3VVP3)
  7,8-dihydroneopterin 3'-triphosphate + H2O = 6-carboxy-5,6,7,8-tetrahydropterin + triphosphate + acetaldehyde + 2 H(+) [RHEA:27966]
Member: 7-carboxy-7-deazaguanine synthase (EC 4.3.99.3). Genes: queE (F9B16_12870, A0A6L3W131)
  6-carboxy-5,6,7,8-tetrahydropterin + H(+) = 7-carboxy-7-carbaguanine + NH4(+) [RHEA:27974]
Member: 7-cyano-7-deazaguanine synthase (EC 6.3.4.20). Genes: queC (F9B16_12875, A0A6L3VVP9)
  7-carboxy-7-carbaguanine + NH4(+) + 2 ATP = 7-cyano-7-carbaguanine + 2 AMP + 2 diphosphate + 2 H(+) [RHEA:27982]
